Isopentenyl diphosphate biosynthesis via DXP pathway in Xenorhabdus ishibashii

Class: Isoprenoid biosynthesis. Proteins placed by automatic annotation (unreviewed entries).

Sub-pathway: isopentenyl diphosphate from 1-deoxy-D-xylulose 5-phosphate
Step 1 of 6: 1-deoxy-D-xylulose-5-phosphate reductoisomerase (EC 1.1.1.267). Genes: dxr (Xish_01081, A0A2D0KER0)
  2-C-methyl-D-erythritol 4-phosphate + NADP(+) = 1-deoxy-D-xylulose 5-phosphate + NADPH + H(+) [RHEA:13717]
Step 2 of 6: 2-C-methyl-D-erythritol 4-phosphate cytidylyltransferase (EC 2.7.7.60). Genes: ispD (Xish_00886, A0A2D0KEK3)
  2-C-methyl-D-erythritol 4-phosphate + CTP + H(+) = 4-CDP-2-C-methyl-D-erythritol + diphosphate [RHEA:13429]
Step 3 of 6: 4-(cytidine 5'-diphospho)-2-C-methyl-D-erythritol kinase (EC 2.7.1.148). Genes: ispE (Xish_03250, A0A2D0KA79)
  4-CDP-2-C-methyl-D-erythritol + ATP = 4-CDP-2-C-methyl-D-erythritol 2-phosphate + ADP + H(+) [RHEA:18437]
Step 4 of 6: 2-C-methyl-D-erythritol 2,4-cyclodiphosphate synthase (EC 4.6.1.12). Genes: ispF (Xish_00885, A0A2D0KE82)
  4-CDP-2-C-methyl-D-erythritol 2-phosphate = 2-C-methyl-D-erythritol 2,4-cyclic diphosphate + CMP [RHEA:23864]
Step 5 of 6: (E)-4-hydroxy-3-methylbut-2-enyl-diphosphate synthase (flavodoxin) (EC 1.17.7.3). Genes: ispG (Xish_02508, A0A2D0KIR4)
  (2E)-4-hydroxy-3-methylbut-2-enyl diphosphate + oxidized [flavodoxin] + H2O + 2 H(+) = 2-C-methyl-D-erythritol 2,4-cyclic diphosphate + reduced [flavodoxin] [RHEA:43604]
Step 6 of 6: 4-hydroxy-3-methylbut-2-enyl diphosphate reductase (EC 1.17.7.4). Genes: ispH (Xish_01001, A0A2D0KEK1)
  dimethylallyl diphosphate + 2 oxidized [2Fe-2S]-[ferredoxin] + H2O = (2E)-4-hydroxy-3-methylbut-2-enyl diphosphate + 2 reduced [2Fe-2S]-[ferredoxin] + 2 H(+) [RHEA:24825]
  isopentenyl diphosphate + 2 oxidized [2Fe-2S]-[ferredoxin] + H2O = (2E)-4-hydroxy-3-methylbut-2-enyl diphosphate + 2 reduced [2Fe-2S]-[ferredoxin] + 2 H(+) [RHEA:24488]
